# Mycolic acid biosynthesis - Pyxidicoccus parkwayensis
KEGG pathway ppak00074
Organism: Pyxidicoccus parkwayensis (Prokaryotes > Bacteria > Myxococcota > Pyxidicoccus)
Genes are placed on KEGG's reference pathway by orthology. The organism may not use every step.
Only part of this genome's gene assignments is listed here.
Class: Metabolism > Lipid metabolism

Mycolic acids are alpha-alkyl, beta-hydroxy long-chain fatty acids, which are essential components of the cell walls of mycobacteria and related bacteria such as Nocardia and Rhodococcus. The structures of mycolic acids are composed of a meromycolic chain and an alpha-branch. Functional groups and carbon chain lengths vary depending on the genus, species and strain levels of bacteria. Corynebacteria also synthesize mycolic acids, called corynomycolic acids, which are shorter and less modified than mycobacterial mycolic acids. In mycobacteria, the biosynthetic pathway starts with de novo synthesis and elongation of fatty acids by FAS I and FAS II, respectively. FAS II products undergo further elongation, desaturation and modification to produce meromycolic acids, while carboxylation of very-long-chain acyl-CoA further elongated by FAS I yields carboxyacyl-CoA (alpha-branch). Mycolic beta-ketoester formed by condensation of the activated meromycolic chain and the carboxylated acyl chain, upon reduction, leads to the mature mycolate, TMM (trehalose monomycolate). Mycolyltransferase (Ag85) then catalyzes the transfer of a mycolate from TMM to the cell wall arabinogalactan and to other TMMs to form mAGP and TDM (trehalose dimycolate), respectively.

## Reactions
* Malonyl-CoA + Acyl-carrier protein => Malonyl-[acyl-carrier protein]. Malonyl-CoA + Acyl-carrier protein <=> CoA + Malonyl-[acyl-carrier protein] (R01626, EC 2.3.1.39). Catalysed by [acyl-carrier-protein] S-malonyltransferase: fabD (JY651_08255).
* Long-chain trans-2-enoyl-[acyl-carrier protein] => Long-chain acyl-[acyl-carrier protein]. Long-chain acyl-[acyl-carrier protein] + NAD+ <=> Long-chain trans-2-enoyl-[acyl-carrier protein] + NADH + H+ (R13261, EC 1.3.1.118). Catalysed by meromycolic acid enoyl-[acyl-carrier protein] reductase: fabI (JY651_00355).
* Very-long-chain trans-2-enoyl-[acyl-carrier protein] => Very-long-chain acyl-[acyl-carrier protein]. Very-long-chain acyl-[acyl-carrier protein] + NAD+ <=> Very-long-chain trans-2-enoyl-[acyl-carrier protein] + NADH + H+ (R13265, EC 1.3.1.118). Catalysed by meromycolic acid enoyl-[acyl-carrier protein] reductase: fabI.
* Ultra-long-chain mono-unsaturated trans-2-enoyl-[acyl-carrier protein] => Ultra-long-chain mono-unsaturated acyl-[acyl-carrier protein]. Ultra-long-chain mono-unsaturated acyl-[acyl-carrier protein] + NAD+ <=> Ultra-long-chain mono-unsaturated trans-2-enoyl-[acyl-carrier protein] + NADH + H+ (R13269, EC 1.3.1.118). Catalysed by meromycolic acid enoyl-[acyl-carrier protein] reductase: fabI.
* Ultra-long-chain di-unsaturated trans-2-enoyl-[acyl-carrier protein] => Ultra-long-chain di-unsaturated acyl-[acyl-carrier protein]. Ultra-long-chain di-unsaturated acyl-[acyl-carrier protein] + NAD+ <=> Ultra-long-chain di-unsaturated trans-2-enoyl-[acyl-carrier protein] + NADH + H+ (R13273, EC 1.3.1.118). Catalysed by meromycolic acid enoyl-[acyl-carrier protein] reductase: fabI.
